Glycerophospholipid metabolism in Bradyrhizobium ivorense

Class: Membrane lipid metabolism. Proteins placed by automatic annotation (unreviewed entries).

Member: glycerol-3-phosphate dehydrogenase [NAD(P)(+)] (EC 1.1.1.94); glycerol-3-phosphate dehydrogenase (NAD(+)) (EC 1.1.1.8). Genes: gpsA (CI1B_06230, A0A508SSS3)
  sn-glycerol 3-phosphate + NAD(+) = dihydroxyacetone phosphate + NADH + H(+) [RHEA:11092]
  sn-glycerol 3-phosphate + NADP(+) = dihydroxyacetone phosphate + NADPH + H(+) [RHEA:11096]
